Organism: Physcomitrium patens
Source: MapMan bin assignment (PLAZA 5.0)

Genes assigned to this bin (2):
- LOC112278994 (molybdate transporter 2)
- LOC112295980 (molybdate transporter 1)

MapMan bin: Solute transport > carrier-mediated transport > APC superfamily > SulP family > molybdate transporter (MOT)
Identifier: 24.2.3.1.2
Parent bin: Solute transport > carrier-mediated transport > APC superfamily > SulP family
